Clusters of the STRING functional association network
Organism: Shewanella xiamenensis
Each line gives the genes, then the name.

ODR84547.1, ODR87875.1, ODR85412.1, ODR86192.1, ODR88081.1 -> Mixed, incl. Tetratricopeptide repeat, and Succinylglutamate desuccinylase/aspartoacylase
ODR84960.1, ODR85273.1, ODR85716.1, ODR85871.1, ODR87643.1 -> Mixed, incl. Glycosyltransferase Family 4, and Protein phosphopantetheinylation
ODR85131.1, ODR85369.1, ODR85503.1, ODR87798.1, ODR87799.1, ODR87800.1 -> Extracellular polysaccharide metabolic process, and Response to organic substance
ODR84512.1, ODR84775.1, ODR84949.1, ODR85304.1, ODR86432.1, ODR86751.1 -> Mixed, incl. Porin, gammaproteobacterial, and Cysteine-type peptidase activity
ODR83962.1, ODR83963.1, ODR83964.1, ODR84050.1, ODR84097.1, ODR84132.1, ODR84549.1, ODR84689.1, ODR84770.1, ODR84772.1, ODR84906.1, ODR85642.1, ODR85865.1, ODR87958.1, ODR85866.1, ODR85867.1, ODR85879.1, ODR85968.1, ODR86049.1, ODR86071.1, ODR86095.1, ODR86476.1, ODR86485.1, ODR86545.1, ODR86546.1, ODR87997.1, ODR86582.1, ODR86845.1, ODR86983.1, ODR86984.1, ODR87035.1, ODR87085.1, ODR87119.1, ODR87122.1, ODR87219.1, ODR87220.1, ODR87221.1, ODR87473.1, ODR87485.1, ODR88075.1, ODR87526.1, ODR87623.1, ODR87672.1 -> Mostly uncharacterized, incl. Transposase, IS4, N-terminal, and cyclic-di-GMP binding
ODR83962.1, ODR83963.1, ODR83964.1, ODR84050.1, ODR84132.1, ODR84549.1, ODR84689.1, ODR84770.1, ODR84772.1, ODR85642.1, ODR85879.1, ODR85968.1, ODR86049.1, ODR86095.1, ODR86485.1, ODR86545.1, ODR86546.1, ODR87997.1, ODR86582.1, ODR86845.1, ODR86983.1, ODR86984.1, ODR87035.1, ODR87122.1, ODR87219.1, ODR87220.1, ODR87221.1, ODR87473.1, ODR87485.1, ODR88075.1, ODR87526.1, ODR87623.1, ODR87672.1 -> Mostly uncharacterized, incl. cyclic-di-GMP binding, and Cell aggregation
ODR83962.1, ODR83963.1, ODR83964.1, ODR84050.1, ODR84132.1, ODR84549.1, ODR84689.1, ODR84770.1, ODR84772.1, ODR85642.1, ODR85879.1, ODR85968.1, ODR86049.1, ODR86095.1, ODR86485.1, ODR86845.1, ODR86983.1, ODR86984.1, ODR87035.1, ODR87122.1, ODR87473.1, ODR87485.1, ODR87526.1, ODR87623.1, ODR87672.1 -> Mostly uncharacterized, incl. cyclic-di-GMP binding, and Cell aggregation
ODR83962.1, ODR83963.1, ODR83964.1, ODR84132.1, ODR84770.1, ODR85879.1, ODR86049.1, ODR86983.1, ODR86984.1, ODR87035.1, ODR87122.1, ODR87485.1, ODR87526.1, ODR87623.1 -> Mixed, incl. cyclic-di-GMP binding, and Sel1 repeat
ODR84132.1, ODR86049.1, ODR87035.1, ODR87122.1, ODR87485.1 -> PilZ domain, and Coiled coil
ODR83962.1, ODR83963.1, ODR83964.1, ODR85879.1, ODR87526.1 -> Mixed, incl. Sel1 repeat, and Polysaccharide transport
ODR84050.1, ODR86095.1, ODR86485.1, ODR87473.1, ODR87672.1 -> Mixed, incl. Protein of unknown function DUF3192, and Toluene degradation
ODR86545.1, ODR86546.1, ODR87997.1, ODR86582.1, ODR88075.1 -> Mixed, incl. Cell wall biogenesis
ODR85711.1, purA, ODR86666.1, ansA, ODR87320.1, asnB -> Mixed, incl. Cyanoamino acid metabolism, and Adenylosuccinate synthetase
ODR85865.1, ODR87958.1, ODR85866.1, ODR85867.1, ODR86476.1 -> Mixed, incl. Carbon fixation, and Uncharacterized protein conserved in bacteria C-term(DUF2220)
ODR85129.1, ODR86594.1, ODR87644.1, ODR87645.1, ODR87646.1 -> Mixed, incl. RDD family, and Protein-tyrosine phosphatase-like
ODR84270.1, ODR84271.1, ODR84272.1, ODR84491.1, ODR84492.1 -> Curlin associated, and Pilus assembly
ODR84143.1, ODR84407.1, ODR84476.1, ODR84599.1, rraB, zapB, ODR85000.1, ODR85061.1, yihI, ODR85477.1, ODR85619.1, ODR85620.1, metJ, ODR85877.1, ODR85970.1, slyX, ODR86157.1, ODR86158.1, ODR86159.1, ODR86236.1, ODR86301.1, mutH, ODR86315.1, ODR86316.1, ODR86317.1, ODR86318.1, syd, ODR86913.1, ODR86914.1, ODR86915.1, ODR88036.1, seqA, lapB, lapA, zapC, ODR87438.1, proQ, ODR87517.1, ODR87586.1, fadR, ODR87654.1, ODR87716.1, ODR87717.1, ODR87718.1, ODR87722.1, ODR87723.1, ODR87724.1, ODR88090.1, ODR87734.1, ODR87789.1 -> Mostly uncharacterized, incl. Sigma factor activity, and Negative regulation of cellular metabolic process
ODR84143.1, ODR84407.1, ODR84599.1, rraB, zapB, ODR85000.1, ODR85061.1, yihI, ODR85477.1, ODR85619.1, ODR85620.1, metJ, ODR85877.1, ODR85970.1, slyX, ODR86236.1, ODR86301.1, mutH, syd, ODR86913.1, ODR86914.1, ODR86915.1, ODR88036.1, seqA, lapB, lapA, zapC, ODR87438.1, proQ, ODR87517.1, ODR87586.1, fadR, ODR87654.1, ODR87722.1, ODR87723.1, ODR87724.1, ODR87789.1 -> Mostly uncharacterized, incl. Regulation of lipid metabolic process, and Septation
ODR84143.1, ODR84407.1, rraB, ODR85061.1, yihI, ODR85477.1, metJ, ODR85877.1, slyX, ODR86301.1, mutH, syd, ODR86913.1, ODR86914.1, ODR86915.1, seqA, ODR87438.1, proQ, fadR, ODR87654.1, ODR87722.1, ODR87789.1 -> Mostly uncharacterized, incl. Histone-like protein H-NS, and Regulation of fatty acid metabolic process
ODR84143.1, rraB, ODR85061.1, yihI, ODR85477.1, metJ, ODR86301.1, mutH, syd, ODR86913.1, ODR86914.1, ODR86915.1, seqA, ODR87438.1, proQ, fadR, ODR87654.1 -> Mixed, incl. Regulation of fatty acid metabolic process, and Single-stranded RNA binding
rraB, ODR85061.1, yihI, metJ, ODR86301.1, syd, ODR86913.1, ODR86914.1, ODR86915.1, seqA, fadR, ODR87654.1 -> Mixed, incl. Regulation of fatty acid metabolic process, and Ribbon-helix-helix
rraB, metJ, ODR86301.1, seqA, ODR87654.1 -> Mixed, incl. RraB-like superfamily, and Negative regulation of DNA replication
ODR84599.1, zapB, ODR85000.1, ODR85619.1, ODR85620.1, ODR85970.1, ODR88036.1, lapB, lapA, zapC, ODR87586.1 -> Mixed, incl. Septation, and Porin, gammaproteobacterial
ODR85000.1, ODR85970.1, ODR88036.1, zapC, ODR87586.1 -> Mixed, incl. Porin, gammaproteobacterial, and Uncharacterised protein family (UPF0227)
ODR86202.1, ODR86203.1, ODR86204.1, ODR86255.1, ODR86256.1, ODR86257.1, ODR86258.1, ODR86263.1, gabD, ODR86265.1, ODR86975.1 -> Mixed, incl. FAD dependent oxidoreductase, and Aminotransferase class-III
ODR84476.1, ODR86315.1, ODR86316.1, ODR86317.1, ODR86318.1, ODR88090.1, ODR87734.1 -> Mixed, incl. Sigma-70, region 4, and ChrR Cupin-like domain
ODR86255.1, ODR86257.1, ODR86258.1, ODR86263.1, ODR86975.1 -> FAD dependent oxidoreductase, and Ammonia ligase activity
ODR83993.1, ODR87854.1, ODR84759.1, ODR84760.1, ODR84761.1, ODR84851.1, ODR85293.1, ODR85294.1, ODR85932.1, ODR85936.1, ODR86041.1, ODR86160.1, ODR86288.1, ODR86289.1, ODR86878.1 -> Mostly uncharacterized, incl. DUF465 superfamily, and Gluconokinase activity
ODR87854.1, ODR84759.1, ODR84760.1, ODR84761.1, ODR84851.1, ODR85932.1, ODR85936.1, ODR86041.1 -> Mixed, incl. Gluconokinase activity, and Phosphoribosyl-ATP pyrophosphohydrolase
ODR83993.1, ODR86160.1, ODR86288.1, ODR86289.1, ODR86878.1 -> Mixed, incl. DUF465 superfamily, and Protein of unknown function DUF2750
ODR84307.1, ODR84490.1, ODR84603.1, ODR84890.1, ODR84937.1, ODR85109.1, ODR85341.1, ODR85618.1, ODR85794.1, ODR85894.1, ODR85984.1, ODR86042.1, gbpA, ODR86085.1, ODR86111.1, ODR87970.1, ODR86112.1, ODR86196.1, ODR86360.1, ODR86621.1, ODR86813.1, ODR88019.1, nagZ, ODR87092.1, ODR87405.1 -> Mixed, incl. Immunoglobulin-like fold, and Peptidase S46
ODR84307.1, ODR84490.1, ODR84890.1, ODR84937.1, ODR85109.1, ODR85341.1, ODR85618.1, ODR85894.1, ODR85984.1, ODR86042.1, ODR86085.1, ODR86621.1, ODR86813.1, ODR88019.1, ODR87092.1, ODR87405.1 -> Mixed, incl. Peptidase S8, subtilisin, His-active site, and Peptidase S46
ODR84490.1, ODR84890.1, ODR84937.1, ODR85109.1, ODR85341.1, ODR85618.1, ODR85984.1, ODR86621.1, ODR86813.1, ODR88019.1, ODR87092.1 -> Mixed, incl. Peptidase S8, subtilisin, His-active site, and GlyGly-CTERM domain
ODR84490.1, ODR84890.1, ODR85618.1, ODR86813.1, ODR88019.1 -> P domain, and EF-Hand 1, calcium-binding site
ODR84603.1, ODR85794.1, gbpA, ODR86196.1, ODR86360.1, nagZ -> Mixed, incl. Hexosaminidase activity, and ROK family
ODR83988.1, ODR84026.1, ODR84259.1, ODR84561.1, ODR85560.1, ODR85640.1, ODR85641.1, ODR85847.1, ODR86010.1, ODR86011.1, ODR86012.1, ODR86013.1, speE, ODR86015.1, ODR86016.1, ODR86395.1, ODR86452.1, ODR87995.1, ODR86907.1, ODR86918.1, ODR87015.1, ODR87016.1, ODR87017.1, ODR87018.1, ODR88059.1, ODR87361.1, ODR87362.1, ODR87363.1, ODR87421.1, ODR87445.1, ODR87458.1 -> Mostly uncharacterized, incl. S-adenosyl-L-methionine-dependent methyltransferase superfamily, and PspA/IM30
ODR85560.1, ODR86010.1, ODR86011.1, ODR86012.1, ODR86013.1, speE, ODR86015.1, ODR86016.1, ODR86395.1, ODR87995.1, ODR87015.1, ODR87016.1, ODR87017.1, ODR87018.1, ODR87421.1 -> Mostly uncharacterized, incl. PspA/IM30, and Spermidine biosynthesis
ODR85560.1, ODR86010.1, ODR86011.1, ODR86012.1, ODR86013.1, speE, ODR86015.1, ODR86016.1, ODR86395.1, ODR87995.1 -> Mixed, incl. PspA/IM30, and Spermidine biosynthesis
ODR86012.1, ODR86013.1, speE, ODR86015.1, ODR86016.1 -> Mixed, incl. PspA/IM30, and Spermidine biosynthesis
ODR83988.1, ODR84026.1, ODR84259.1, ODR84561.1, ODR85847.1, ODR86452.1, ODR86907.1, ODR86918.1, ODR88059.1, ODR87361.1, ODR87362.1, ODR87363.1, ODR87445.1, ODR87458.1 -> Mostly uncharacterized, incl. Sporulation, and tRNA (adenine) methyltransferase activity
